Protein lipoylation via endogenous pathway in Motilibacter peucedani

Class: Protein modification. Proteins placed by automatic annotation (unreviewed entries).

Sub-pathway: protein N(6)-(lipoyl)lysine from octanoyl-[acyl-carrier-protein]
Step 1 of 2: lipoyl(octanoyl) transferase (EC 2.3.1.181). Genes: lipB (CLV35_2505, A0A420XP94)
  octanoyl-[ACP] + L-lysyl-[protein] = N(6)-octanoyl-L-lysyl-[protein] + holo-[ACP] + H(+) [RHEA:17665]
Step 2 of 2: lipoyl synthase (EC 2.8.1.8). Genes: lipA (CLV35_2503, A0A420XP95)
  [[Fe-S] cluster scaffold protein carrying a second [4Fe-4S](2+) cluster] + N(6)-octanoyl-L-lysyl-[protein] + 2 oxidized [2Fe-2S]-[ferredoxin] + 2 S-adenosyl-L-methionine + 4 H(+) = [[Fe-S] cluster scaffold protein] + N(6)-[(R)-dihydrolipoyl]-L-lysyl-[protein] + 4 Fe(3+) + 2 hydrogen sulfide + 2 5'-deoxyadenosine + 2 L-methionine + 2 reduced [2Fe-2S]-[ferredoxin] [RHEA:16585]
